AMP biosynthesis via salvage pathway in Buchananella hordeovulneris

Class: Purine metabolism. Proteins placed by automatic annotation (unreviewed entries).

Sub-pathway: AMP from ADP
Step 1 of 1: adenylate kinase (EC 2.7.4.3). Genes: adk (BSZ40_01155, A0A1Q5PYP3)
  AMP + ATP = 2 ADP [RHEA:12973]

Sub-pathway: AMP from adenine
Step 1 of 1: adenine phosphoribosyltransferase (EC 2.4.2.7). Genes: apt (BSZ40_03005, A0A1Q5PYB5)
  AMP + diphosphate = 5-phospho-alpha-D-ribose 1-diphosphate + adenine [RHEA:16609]
